Glycine, serine and threonine metabolism in Aestuariibacter salexigens DSM 15300
Subsystem of EMBL GEMs Aestuariibacter salexigens DSM 15300, a genome-scale metabolic model of Aestuariibacter salexigens DSM 15300. It holds 4 reactions and 1 gene.
The model file names no subsystems; reactions are grouped by the subsystem or pathway that their identifiers have in BiGG, VMH, KEGG or MetaCyc, so a group may be only a fragment of its pathway.

reaction | equation | compartment | EC | gene rule | PMID
BETALDHx: Betaine-aldehyde dehydrogenase | Betaine aldehyde + H2O + NAD+ → Glycine betaine + 2 H+ + NADH | cytosol | 1.2.1.8 | - | -
BHMT: Betaine-homocysteine S-methyltransferase | Glycine betaine + L-Homocysteine → L-Methionine + N,N-Dimethylglycine | cytosol | 2.1.1.5 | - | -
DMGDH | FAD + H2O + N,N-Dimethylglycine ⇌ FADH2 + Formaldehyde + Sarcosine | cytosol | - | - | -
SER_AL: SER AL | L-Serine → H+ + Pyruvate + Ammonia | cytosol | 4.3.1.19 | WP_026376130.1 | -